# Polaribacter sp. HL-MS24

Carbohydrate-active enzymes of this genome, by CAZy family (locus or protein name [GenBank protein]).
Taxonomy ID: 3077735
Lineage: cellular organisms; Bacteria; Pseudomonadati; FCB group; Bacteroidota/Chlorobiota group; Bacteroidota; Flavobacteriia; Flavobacteriales; Flavobacteriaceae; Polaribacter; unclassified Polaribacter
Glycoside Hydrolases (GH) in 35 proteins; GlycosylTransferases (GT) in 32 proteins; Carbohydrate Esterases (CE) in 1 proteins; Carbohydrate-Binding Modules (CBM) in 7 proteins

GH3 (3): RRF69_03660 (fragment) [WOC40882.1]; RRF69_02275 [WOC40637.1]; RRF69_08120 [WOC39622.1]
GH13 (4): RRF69_09905 [WOC39922.1]; RRF69_09910 [WOC39923.1]; RRF69_01685 [WOC40537.1]; RRF69_01645 [WOC40530.1]
GH16 (2): RRF69_00975 [WOC40410.1]; RRF69_02360 [WOC40653.1]
GH17 (2): RRF69_00965 [WOC41329.1]; RRF69_00955 [WOC40408.1]
GH23 (1): RRF69_00640 [WOC40354.1]
GH29 (5): RRF69_03620 (fragment) [WOC40876.1]; RRF69_03615 [WOC40875.1]; RRF69_00775 [WOC40379.1]; RRF69_00780 (fragment) [WOC40380.1]; RRF69_00785 (fragment) [WOC40381.1]
GH30 (1): RRF69_00960 [WOC40409.1]
GH31 (1): RRF69_09900 [WOC39921.1]
GH32 (1): RRF69_01790 [WOC40558.1]
GH37 (3): RRF69_01660 (fragment) [WOC40533.1]; RRF69_01670 (fragment) [WOC40535.1]; RRF69_01665 (fragment) [WOC40534.1]
GH65 (1): RRF69_01805 [WOC40561.1]
GH73+CBM50 (1): RRF69_06345 [WOC39310.1]
GH81+CBM6 (1): RRF69_10360 [WOC40007.1]
GH94 (1): RRF69_03610 [WOC40874.1]
GH97 (1): RRF69_03625 (fragment) [WOC41282.1]
GH113 (1): RRF69_07360 [WOC39493.1]
GH130 (1): RRF69_03335 [WOC40826.1]
GH144 (4): RRF69_03665 [WOC40883.1]; RRF69_03670 [WOC40884.1]; RRF69_03640 (fragment) [WOC40878.1]; RRF69_03635 (fragment) [WOC40877.1]
GH171 (1): RRF69_08890 [WOC39751.1]
GT2 (12): RRF69_09200 [WOC39802.1]; RRF69_01330 [WOC40471.1]; RRF69_09175 [WOC39797.1]; RRF69_07340 [WOC39490.1]; RRF69_06005 [WOC39249.1]; RRF69_09630 (fragment) [WOC39878.1]; RRF69_07345 [WOC39491.1]; RRF69_10285 [WOC39993.1]; RRF69_09670 [WOC39886.1]; RRF69_05015 [WOC41116.1]; RRF69_09635 (fragment) [WOC39879.1]; RRF69_03210 [WOC40805.1]
GT4 (9): RRF69_07390 [WOC39499.1]; RRF69_02215 [WOC40625.1]; RRF69_03215 [WOC40806.1]; RRF69_05985 [WOC39245.1]; RRF69_03100 [WOC40785.1]; RRF69_05995 [WOC39247.1]; RRF69_11330 (BshA) [WOC40181.1]; RRF69_02220 (fragment) [WOC40626.1]; RRF69_02225 (fragment) [WOC40627.1]
GT5 (2): RRF69_08795 [WOC39744.1]; RRF69_04985 [WOC41111.1]
GT11 (1): RRF69_09645 [WOC39881.1]
GT19 (1): RRF69_08025 (LpxB) [WOC39606.1]
GT25 (1): RRF69_09640 [WOC39880.1]
GT28 (1): RRF69_03410 (MurG) [WOC40839.1]
GT30 (1): RRF69_04295 [WOC40989.1]
GT51 (1): RRF69_05805 [WOC41252.1]
GT119 (2): RRF69_03415 [WOC40840.1]; RRF69_06660 (RodA) [WOC39368.1]
GTnc (1): RRF69_07210 [WOC39467.1]
CE14 (1): RRF69_10615 (Bshb1) [WOC40052.1]
CBM4 (1): RRF69_00945 [WOC40407.1]
CBM4+CBM102 (1): RRF69_00940 [WOC40406.1]
CBM102+CBM102 (1): RRF69_01040 [WOC40422.1]
CBM102+CBM102+CBM102+CBM102 (1): RRF69_03650 [WOC40880.1]